Organism: Lonicera japonica
Source: MapMan bin assignment (PLAZA 5.0)

Component alpha (2):
Lj9P648T51, Lj2C825G1

Component beta (2):
Lj5A141T87 Lj9A433T100

MapMan bin: RNA biosynthesis > RNA polymerase II-dependent transcription > transcription initiation > TATA box-binding protein (TBP) regulation > NC2 regulator heterodimer
Identifier: 15.3.3.6.1
Parent bin: RNA biosynthesis > RNA polymerase II-dependent transcription > transcription initiation > TATA box-binding protein (TBP) regulation
Child terms with annotated genes: RNA biosynthesis > RNA polymerase II-dependent transcription > transcription initiation > TATA box-binding protein (TBP) regulation > NC2 regulator heterodimer > component alpha (2); RNA biosynthesis > RNA polymerase II-dependent transcription > transcription initiation > TATA box-binding protein (TBP) regulation > NC2 regulator heterodimer > component beta (2)
